Organism: Amycolatopsis australiensis. Proteins placed by automatic annotation (unreviewed entries).

Other members. Genes: SAMN04489730_1156 (A0A1K1PYL5)

Pathway: L-ascorbate biosynthesis (cofactor biosynthesis) in Amycolatopsis australiensis.
